Ether lipid biosynthesis in Dicentrarchus labrax

Class: Glycerolipid metabolism. Proteins placed by automatic annotation (unreviewed entries).

Member: alkylglycerone-phosphate synthase (EC 2.5.1.26). Genes: agps (A0A8C4E165)
  a long chain fatty alcohol + a 1-acylglycerone 3-phosphate = a 1-O-alkylglycerone 3-phosphate + a long-chain fatty acid + H(+) [RHEA:36171]
  1-hexadecanoylglycerone 3-phosphate + hexadecan-1-ol = 1-O-hexadecylglycerone 3-phosphate + hexadecanoate + H(+) [RHEA:40659]
  1-hexadecanoylglycerone 3-phosphate + a long-chain fatty acid = a 1-acylglycerone 3-phosphate + hexadecanoate [RHEA:40727]
Member: alkylglycerone-phosphate synthase (EC 2.5.1.26). Genes: agps (A0A8C4E150)
  a long chain fatty alcohol + a 1-acylglycerone 3-phosphate = a 1-O-alkylglycerone 3-phosphate + a long-chain fatty acid + H(+) [RHEA:36171]
  1-hexadecanoylglycerone 3-phosphate + a long-chain fatty acid = a 1-acylglycerone 3-phosphate + hexadecanoate [RHEA:40727]
  1-hexadecanoylglycerone 3-phosphate + hexadecan-1-ol = 1-O-hexadecylglycerone 3-phosphate + hexadecanoate + H(+) [RHEA:40659]
